Tyrosine Biosynthesis (PW684581)

Organism: Citrobacter youngae ATCC 29220
Category: Metabolic
Propagated by homology from PW000806

Summary:
Tyrosine is one of the amino acid used in protein synthesis. The tyrosine biosynthesis pathways is connected with the chorismate biosynthesis pathway. Chorismate biosynthesis produce the chorismate, which can further be converted to prephenate by T-protein. Combined with cofactor, NAD, prephenate has been further converted to 4-Hydroxyphenylpyruvic acid by T-protein with generated NADH and carbon dioxide. Tyrosine aminotransferase catalyzes 4-Hydroxyphenylpyruvic acid to tyrosine, and also converts glutamic acid to oxoglutaric acid. Tyrosine will be further catalyzed into various molecules such as 2-iminoacetate, p-Cresol, 5'Deoxyadenosine and L-Methionine; or it will be exported from cell via the lysine exporter.

Proteins:
Glutathione-regulated potassium-efflux system protein kefB; Bifunctional chorismate mutase/prephenate dehydratase; Aminotransferase; Alpha amylase, catalytic domain protein

Genes in the diagram:
kefB, CIT292_10080, CIT292_07877, CIT292_08436, CIT292_07821

Compounds and other labels in the diagram:
2-iminoacetate; 4-Hydroxyphenylpyruvic acid; 5'-Deoxyadenosine; Carbon dioxide; Chorismate; Hydrogen Ion; L-Glutamic acid; L-Methionine; L-Tyrosine; NAD; NADH; NADP; NADPH; O-Phosphotyrosine; Oxoglutaric acid; p-Cresol; Phosphate; Prephenate; S-Adenosylmethionine; Water

Reactions among these elements:
1. O-Phosphotyrosine + Water => L-Tyrosine + Phosphate; enzyme: acid phosphatase